Coenzyme metabolism > iron-sulfur cluster assembly machinery
Eucalyptus grandis, MapMan bin assignment (PLAZA 5.0)

Identifier: 7.11
Parent bin: Coenzyme metabolism
Child terms with annotated genes: Coenzyme metabolism > iron-sulfur cluster assembly machinery > plastidial SUF system (16); Coenzyme metabolism > iron-sulfur cluster assembly machinery > mitochondrial ISC system (17); Coenzyme metabolism > iron-sulfur cluster assembly machinery > cytosolic CIA system (8); Coenzyme metabolism > iron-sulfur cluster assembly machinery > plastid-to-cytosol iron-sulfur cluster transfer (1)

Coenzyme metabolism > iron-sulfur cluster assembly machinery > plastidial SUF system (16):
LOC104418191 LOC104421168 LOC104452695 LOC104447599 Eucgr.C04131 LOC104426219 LOC104425871 LOC104443569 LOC104450640 LOC104452583 LOC104437426 LOC104418155 LOC104433900 LOC104449093 LOC104456623 LOC104438344

Coenzyme metabolism > iron-sulfur cluster assembly machinery > mitochondrial ISC system (17):
Eucgr.D02019, ISU1, LOC104418408, LOC104419853, LOC104420286, LOC104421126, LOC104424829, LOC104426262, LOC104427658, LOC104434148, LOC104436387, LOC104438256, LOC104441857, LOC104446748, LOC104452953, LOC104453104, NFU4

Coenzyme metabolism > iron-sulfur cluster assembly machinery > cytosolic CIA system (8):
- LOC104419746 (protein AE7-like 1)
- LOC104421587 (anamorsin homolog)
- LOC104422103 (NADPH-dependent diflavin oxidoreductase 1)
- LOC104425645 (protein CIA1)
- LOC104441283 (cytosolic Fe-S cluster assembly factor NBP35)
- LOC104441495 (protein NAR1)
- LOC104442389 (protein AE7)
- LOC104449921 (MMS19 nucleotide excision repair protein homolog)

Coenzyme metabolism > iron-sulfur cluster assembly machinery > plastid-to-cytosol iron-sulfur cluster transfer (1):
LOC104424323
